Teichoic acid biosynthesis - Alkaliphilus metalliredigens
KEGG pathway amt00552
Organism: Alkaliphilus metalliredigens (Prokaryotes > Bacteria > Clostridia > Alkaliphilus)
The steps and any description are KEGG's general ones. This genome's genes are matched to them by orthology.
Class: Metabolism > Glycan biosynthesis and metabolism

Reactions:
  di-trans,poly-cis-Undecaprenyl diphosphate => di-trans,poly-cis-Undecaprenyl phosphate. di-trans,poly-cis-Undecaprenyl diphosphate + H2O <=> di-trans,poly-cis-Undecaprenyl phosphate + Orthophosphate (R05627, EC 3.6.1.27). Catalysed by undecaprenyl-diphosphatase: Amet_4339.
  UDP-N-acetyl-D-glucosamine + di-trans,poly-cis-Undecaprenyl phosphate => N-Acetyl-alpha-D-glucosaminyl-diphospho-ditrans,octacis-undecaprenol. UDP-N-acetyl-D-glucosamine + di-trans,poly-cis-Undecaprenyl phosphate <=> N-Acetyl-alpha-D-glucosaminyl-diphospho-ditrans,octacis-undecaprenol + UMP (R12859, EC 2.7.8.33). Catalysed by UDP-GlcNAc:undecaprenyl-phosphate/decaprenyl-phosphate GlcNAc-1-phosphate transferase: Amet_0341.
  N-Acetyl-alpha-D-glucosaminyl-diphospho-ditrans,octacis-undecaprenol + UDP-N-acetyl-D-mannosamine => N-Acetyl-beta-D-mannosaminyl-(1->4)-N-acetyl-alpha-D-glucosaminyl-diphospho-ditrans,octacis-undecaprenol. UDP-N-acetyl-D-mannosamine + N-Acetyl-alpha-D-glucosaminyl-diphospho-ditrans,octacis-undecaprenol <=> N-Acetyl-beta-D-mannosaminyl-(1->4)-N-acetyl-alpha-D-glucosaminyl-diphospho-ditrans,octacis-undecaprenol + UDP (R06129, EC 2.4.1.187). Catalysed by N-acetylglucosaminyldiphosphoundecaprenol N-acetyl-beta-D-mannosaminyltransferase: Amet_4139.
  Phosphatidylglycerol + Glc2-DAG => GroP-Glc2DAG. Phosphatidylglycerol + Glc2-DAG <=> 1,2-Diacyl-sn-glycerol + GroP-Glc2DAG (R12900, EC 2.7.8.20). Catalysed by lipoteichoic acid synthase: Amet_0797.
  Phosphatidylglycerol + GroP-Glc2DAG => Polyglycerolphosphate lipoteichoic acid. n Phosphatidylglycerol + GroP-Glc2DAG <=> n 1,2-Diacyl-sn-glycerol + Polyglycerolphosphate lipoteichoic acid (R12901). Catalysed by lipoteichoic acid synthase: Amet_0797.
  Phosphatidylglycerol + GroP-Gal-Glc-DAG => Polyglycerolphosphate lipoteichoic acid. n Phosphatidylglycerol + GroP-Gal-Glc-DAG <=> n 1,2-Diacyl-sn-glycerol + Polyglycerolphosphate lipoteichoic acid (R12813). Catalysed by lipoteichoic acid synthase: Amet_0797.

Other genes on the map:
  Amet_0152: cell envelope-related transcriptional attenuator [K01005; EC 2.7.8.-]
  Amet_0217: cell envelope-related transcriptional attenuator [K01005; EC 2.7.8.-]
  Amet_1029: cell envelope-related transcriptional attenuator [K01005; EC 2.7.8.-]
  Amet_2311: cell envelope-related transcriptional attenuator [K01005; EC 2.7.8.-]
